Organism: Maridesulfovibrio gilichinskyi. Proteins placed by automatic annotation (unreviewed entries).

Sub-pathway: 2-hydroxy-3-oxobutyl phosphate from D-ribulose 5-phosphate
Step 1 of 1: 3,4-dihydroxy-2-butanone-4-phosphate synthase (EC 4.1.99.12). Genes: ribB (SAMN06295933_0929, A0A1X7CHY8)
  D-ribulose 5-phosphate = (2S)-2-hydroxy-3-oxobutyl phosphate + formate + H(+) [RHEA:18457]
Step 1 of 1: 3,4-dihydroxy-2-butanone-4-phosphate synthase (EC 4.1.99.12); GTP cyclohydrolase II (EC 3.5.4.25). Genes: ribBA (SAMN06295933_1061, A0A1X7CQF8)
  D-ribulose 5-phosphate = (2S)-2-hydroxy-3-oxobutyl phosphate + formate + H(+) [RHEA:18457]
  GTP + 4 H2O = 2,5-diamino-6-hydroxy-4-(5-phosphoribosylamino)-pyrimidine + formate + 2 phosphate + 3 H(+) [RHEA:23704]

Sub-pathway: 5-amino-6-(D-ribitylamino)uracil from GTP
Step 2 of 4: diaminohydroxyphosphoribosylaminopyrimidine deaminase (EC 3.5.4.26); 5-amino-6-(5-phosphoribosylamino)uracil reductase (EC 1.1.1.193). Genes: SAMN06295933_1063 (A0A1X7CPR8)
  2,5-diamino-6-hydroxy-4-(5-phosphoribosylamino)-pyrimidine + H2O + H(+) = 5-amino-6-(5-phospho-D-ribosylamino)uracil + NH4(+) [RHEA:21868]
  5-amino-6-(5-phospho-D-ribitylamino)uracil + NADP(+) = 5-amino-6-(5-phospho-D-ribosylamino)uracil + NADPH + H(+) [RHEA:17845]

Sub-pathway: riboflavin from 2-hydroxy-3-oxobutyl phosphate and 5-amino-6-(D-ribitylamino)uracil
Step 1 of 2: 6,7-dimethyl-8-ribityllumazine synthase (EC 2.5.1.78). Genes: ribH (SAMN06295933_1060, A0A1X7CPT1)
  (2S)-2-hydroxy-3-oxobutyl phosphate + 5-amino-6-(D-ribitylamino)uracil = 6,7-dimethyl-8-(1-D-ribityl)lumazine + phosphate + 2 H2O + H(+) [RHEA:26152]

Pathway: riboflavin biosynthesis (cofactor biosynthesis) in Maridesulfovibrio gilichinskyi.
